Organism: Talaromyces rugulosus. Proteins placed by automatic annotation (unreviewed entries).

Member: tetrahydrofolate synthase (EC 6.3.2.17). Genes: TRUGW13939_09091 (A0A7H8R8H5), TRUGW13939_09920 (A0A7H8RBB3)
  (6S)-5,6,7,8-tetrahydrofolyl-(gamma-L-Glu)(n) + L-glutamate + ATP = (6S)-5,6,7,8-tetrahydrofolyl-(gamma-L-Glu)(n+1) + ADP + phosphate + H(+) [RHEA:10580]
Member: dihydrofolate synthase (EC 6.3.2.12). Genes: TRUGW13939_03483 (A0A7H8QR63)
  7,8-dihydropteroate + L-glutamate + ATP = 7,8-dihydrofolate + ADP + phosphate + H(+) [RHEA:23584]

Pathway: tetrahydrofolylpolyglutamate biosynthesis (cofactor biosynthesis) in Talaromyces rugulosus.
